Polyprenyl Metabolism in Janibacter indicus CGMCC 1 12511
Subsystem of EMBL GEMs Janibacter indicus CGMCC 1 12511, a genome-scale metabolic model of Janibacter indicus CGMCC 1 12511. It holds 4 reactions and 1 gene.
The model file names no subsystems; reactions are grouped by the subsystem or pathway that their identifiers have in BiGG, VMH, KEGG or MetaCyc, so a group may be only a fragment of its pathway.

- Farnesyl diphosphate + 7 Isopentenyl diphosphate => 7 Diphosphate + (E,E,E,E,E,E,E,Z,Z) Decaprenyl diphosphate in the cytosol. DCPDPS, no gene assigned.
- Isopentenyl diphosphate + (E,E,E,E,E,E,E,Z,Z) Decaprenyl diphosphate => Diphosphate + Undecaprenyl diphosphate in the cytosol. UDPDPS2, encoded by WP_072624892.1.
- Farnesyl diphosphate + 7 Isopentenyl diphosphate => 7 Diphosphate + All trans Decaprenyl diphosphate in the cytosol. Decaprenyl synthase (EC 2.5.1.91), no gene assigned.
- Isopentenyl diphosphate + All trans Decaprenyl diphosphate => Diphosphate + Undecaprenyl diphosphate in the cytosol. Undecaprenyl-diphosphate synthase, encoded by WP_072624892.1.